# Lipoic acid metabolism - Pseudoalteromonas phenolica
KEGG pathway pphe00785
Organism: Pseudoalteromonas phenolica (Prokaryotes > Bacteria > other Gammaproteobacteria > Pseudoalteromonas)
Derived from the reference map by orthology, which does not show that the pathway is active here.
Class: Metabolism > Metabolism of cofactors and vitamins

[Pyruvate oxidation, pyruvate => acetyl-CoA (module M00307, complete in this genome)]
1. Pyruvate + Thiamin diphosphate => 2-(alpha-Hydroxyethyl)thiamine diphosphate. Pyruvate + Thiamin diphosphate <=> 2-(alpha-Hydroxyethyl)thiamine diphosphate + CO2 (R00014, EC 1.2.4.1). Catalysed by pyruvate dehydrogenase E1 component: PP2015_2475.
2. 2-(alpha-Hydroxyethyl)thiamine diphosphate + Enzyme N6-(lipoyl)lysine <=> [Dihydrolipoyllysine-residue acetyltransferase] S-acetyldihydrolipoyllysine + Thiamin diphosphate (R03270, EC 1.2.4.1). Catalysed by pyruvate dehydrogenase E1 component: PP2015_2475.
3. [Dihydrolipoyllysine-residue acetyltransferase] S-acetyldihydrolipoyllysine => Acetyl-CoA + Enzyme N6-(dihydrolipoyl)lysine. Acetyl-CoA + Enzyme N6-(dihydrolipoyl)lysine <=> CoA + [Dihydrolipoyllysine-residue acetyltransferase] S-acetyldihydrolipoyllysine (R02569, EC 2.3.1.12). Catalysed by pyruvate dehydrogenase E2 component (dihydrolipoyllysine-residue acetyltransferase): PP2015_2474.
- Alternative to steps 1-3: Pyruvate => Acetyl-CoA. Pyruvate + CoA + NAD+ <=> Acetyl-CoA + CO2 + NADH + H+ (R00209, EC 1.2.1.104). Catalysed by pyruvate dehydrogenase E1 component: PP2015_2475; dihydrolipoyl dehydrogenase: PP2015_2473; pyruvate dehydrogenase E2 component (dihydrolipoyllysine-residue acetyltransferase): PP2015_2474.
4. Enzyme N6-(dihydrolipoyl)lysine <=> Enzyme N6-(lipoyl)lysine. Enzyme N6-(dihydrolipoyl)lysine + NAD+ <=> Enzyme N6-(lipoyl)lysine + NADH + H+ (R07618, EC 1.8.1.4). Catalysed by dihydrolipoyl dehydrogenase: PP2015_2473.

[Lipoic acid biosynthesis, plants and bacteria, octanoyl-ACP => dihydrolipoyl-E2/H (module M00881, complete in this genome)]
1. Octanoyl-[acp] => [Lipoyl-carrier protein E2]-N6-octanoyl-L-lysine. Octanoyl-[acp] + Lipoyl-carrier protein E2 <=> [Lipoyl-carrier protein E2]-N6-octanoyl-L-lysine + Acyl-carrier protein (R12427, EC 2.3.1.181). Catalysed by lipoyl(octanoyl) transferase: PP2015_2667.
2. [Lipoyl-carrier protein E2]-N6-octanoyl-L-lysine => Enzyme N6-(dihydrolipoyl)lysine. [Lipoyl-carrier protein E2]-N6-octanoyl-L-lysine + [Fe-S] cluster scaffold protein carrying a [4Fe-4S]2+ cluster + 2 S-Adenosyl-L-methionine + 2 Reduced [2Fe-2S] ferredoxin + 8 H+ <=> Enzyme N6-(dihydrolipoyl)lysine + [Fe-S] cluster scaffold protein + 2 Hydrogen sulfide + 4 Fe2+ + 2 L-Methionine + 2 5'-Deoxyadenosine + 2 Oxidized [2Fe-2S] ferredoxin (R12423, EC 2.8.1.8). Catalysed by lipoyl synthase: PP2015_2668.
3. From the substrate of step 1: Octanoyl-[acp] => [Glycine cleavage system H]-N6-octanoyl-L-lysine. Octanoyl-[acp] + Glycine cleavage system H <=> [Glycine cleavage system H]-N6-octanoyl-L-lysine + Acyl-carrier protein (R12428, EC 2.3.1.181). Catalysed by lipoyl(octanoyl) transferase: PP2015_2667.
4. [Glycine cleavage system H]-N6-octanoyl-L-lysine => Dihydrolipoylprotein. [Glycine cleavage system H]-N6-octanoyl-L-lysine + [Fe-S] cluster scaffold protein carrying a [4Fe-4S]2+ cluster + 2 S-Adenosyl-L-methionine + 2 Reduced [2Fe-2S] ferredoxin + 8 H+ <=> Dihydrolipoylprotein + [Fe-S] cluster scaffold protein + 2 Hydrogen sulfide + 4 Fe2+ + 2 L-Methionine + 2 5'-Deoxyadenosine + 2 Oxidized [2Fe-2S] ferredoxin (R12424, EC 2.8.1.8). Catalysed by lipoyl synthase: PP2015_2668.

[Glycine cleavage system (module M00621, complete in this genome)]
1. Glycine + Lipoylprotein <=> [Protein]-S8-aminomethyldihydrolipoyllysine + CO2 (R03425, EC 1.4.4.2). Catalysed by glycine cleavage system P protein (glycine dehydrogenase): PP2015_599.
2. [Protein]-S8-aminomethyldihydrolipoyllysine + Tetrahydrofolate <=> Dihydrolipoylprotein + 5,10-Methylenetetrahydrofolate + Ammonia (R04125, EC 2.1.2.10). Catalysed by glycine cleavage system T protein (aminomethyltransferase): PP2015_597.
3. Dihydrolipoylprotein <=> Lipoylprotein. Dihydrolipoylprotein + NAD+ <=> Lipoylprotein + NADH + H+ (R03815, EC 1.8.1.4). Catalysed by dihydrolipoyl dehydrogenase: PP2015_2473.
4. From the substrate of step 2: Glycine + Tetrahydrofolate => Ammonia + 5,10-Methylenetetrahydrofolate. Glycine + Tetrahydrofolate + NAD+ <=> 5,10-Methylenetetrahydrofolate + Ammonia + CO2 + NADH + H+ (R01221, EC 1.4.1.27). Catalysed by glycine cleavage system P protein (glycine dehydrogenase): PP2015_599; dihydrolipoyl dehydrogenase: PP2015_2473; glycine cleavage system T protein (aminomethyltransferase): PP2015_597; glycine cleavage system H protein: PP2015_598.

[Further reactions]
- Links Enzyme N6-(dihydrolipoyl)lysine + 2-Methylpropanoyl-CoA and [Dihydrolipoyllysine-residue (2-methylpropanoyl)transferase] S-(2-methylpropanoyl)dihydrolipoyllysine. 2-Methylpropanoyl-CoA + Enzyme N6-(dihydrolipoyl)lysine <=> CoA + [Dihydrolipoyllysine-residue (2-methylpropanoyl)transferase] S-(2-methylpropanoyl)dihydrolipoyllysine (R02662, EC 2.3.1.168). Catalysed by 2-oxoisovalerate dehydrogenase E2 component (dihydrolipoyl transacylase): PP2015_1731.
- Links Enzyme N6-(dihydrolipoyl)lysine + (S)-2-Methylbutanoyl-CoA and [Dihydrolipoyllysine-residue (2-methylpropanoyl)transferase] S-(2-methylbutanoyl)dihydrolipoyllysine. (S)-2-Methylbutanoyl-CoA + Enzyme N6-(dihydrolipoyl)lysine <=> CoA + [Dihydrolipoyllysine-residue (2-methylpropanoyl)transferase] S-(2-methylbutanoyl)dihydrolipoyllysine (R03174, EC 2.3.1.168). Catalysed by 2-oxoisovalerate dehydrogenase E2 component (dihydrolipoyl transacylase): PP2015_1731.
- Links Enzyme N6-(dihydrolipoyl)lysine + 3-Methylbutanoyl-CoA and [Dihydrolipoyllysine-residue (2-methylpropanoyl)transferase] S-(3-methylbutanoyl)dihydrolipoyllysine. 3-Methylbutanoyl-CoA + Enzyme N6-(dihydrolipoyl)lysine <=> CoA + [Dihydrolipoyllysine-residue (2-methylpropanoyl)transferase] S-(3-methylbutanoyl)dihydrolipoyllysine (R04097, EC 2.3.1.168). Catalysed by 2-oxoisovalerate dehydrogenase E2 component (dihydrolipoyl transacylase): PP2015_1731.
- 2-Oxoglutarate + Thiamin diphosphate => 3-Carboxy-1-hydroxypropyl-ThPP. 2-Oxoglutarate + Thiamin diphosphate <=> 3-Carboxy-1-hydroxypropyl-ThPP + CO2 (R00621, EC 1.2.4.2). Catalysed by 2-oxoglutarate dehydrogenase E1 component: PP2015_1758.
- 3-Carboxy-1-hydroxypropyl-ThPP + Enzyme N6-(lipoyl)lysine <=> [Dihydrolipoyllysine-residue succinyltransferase] S-succinyldihydrolipoyllysine + Thiamin diphosphate (R03316, EC 1.2.4.2). Catalysed by 2-oxoglutarate dehydrogenase E1 component: PP2015_1758.
- Links Thiamin diphosphate + 3-Methyl-2-oxobutanoic acid and 2-Methyl-1-hydroxypropyl-ThPP. 3-Methyl-2-oxobutanoic acid + Thiamin diphosphate <=> 2-Methyl-1-hydroxypropyl-ThPP + CO2 (R07599, EC 1.2.4.4). Catalysed by 2-oxoisovalerate dehydrogenase E1 component subunit alpha: PP2015_1733; 2-oxoisovalerate dehydrogenase E1 component subunit beta: PP2015_1732.
- Links 2-Methyl-1-hydroxypropyl-ThPP + Enzyme N6-(lipoyl)lysine and Thiamin diphosphate + [Dihydrolipoyllysine-residue (2-methylpropanoyl)transferase] S-(2-methylpropanoyl)dihydrolipoyllysine. 2-Methyl-1-hydroxypropyl-ThPP + Enzyme N6-(lipoyl)lysine <=> [Dihydrolipoyllysine-residue (2-methylpropanoyl)transferase] S-(2-methylpropanoyl)dihydrolipoyllysine + Thiamin diphosphate (R07600, EC 1.2.4.4). Catalysed by 2-oxoisovalerate dehydrogenase E1 component subunit alpha: PP2015_1733; 2-oxoisovalerate dehydrogenase E1 component subunit beta: PP2015_1732.
- Links Thiamin diphosphate + 4-Methyl-2-oxopentanoate and 3-Methyl-1-hydroxybutyl-ThPP. 4-Methyl-2-oxopentanoate + Thiamin diphosphate <=> 3-Methyl-1-hydroxybutyl-ThPP + CO2 (R07601, EC 1.2.4.4). Catalysed by 2-oxoisovalerate dehydrogenase E1 component subunit alpha: PP2015_1733; 2-oxoisovalerate dehydrogenase E1 component subunit beta: PP2015_1732.
- Links 3-Methyl-1-hydroxybutyl-ThPP + Enzyme N6-(lipoyl)lysine and Thiamin diphosphate + [Dihydrolipoyllysine-residue (2-methylpropanoyl)transferase] S-(3-methylbutanoyl)dihydrolipoyllysine. 3-Methyl-1-hydroxybutyl-ThPP + Enzyme N6-(lipoyl)lysine <=> [Dihydrolipoyllysine-residue (2-methylpropanoyl)transferase] S-(3-methylbutanoyl)dihydrolipoyllysine + Thiamin diphosphate (R07602, EC 1.2.4.4). Catalysed by 2-oxoisovalerate dehydrogenase E1 component subunit alpha: PP2015_1733; 2-oxoisovalerate dehydrogenase E1 component subunit beta: PP2015_1732.
- Links Thiamin diphosphate + (S)-3-Methyl-2-oxopentanoic acid and 2-Methyl-1-hydroxybutyl-ThPP. (S)-3-Methyl-2-oxopentanoic acid + Thiamin diphosphate <=> 2-Methyl-1-hydroxybutyl-ThPP + CO2 (R07603, EC 1.2.4.4). Catalysed by 2-oxoisovalerate dehydrogenase E1 component subunit alpha: PP2015_1733; 2-oxoisovalerate dehydrogenase E1 component subunit beta: PP2015_1732.
- Links 2-Methyl-1-hydroxybutyl-ThPP + Enzyme N6-(lipoyl)lysine and Thiamin diphosphate + [Dihydrolipoyllysine-residue (2-methylpropanoyl)transferase] S-(2-methylbutanoyl)dihydrolipoyllysine. 2-Methyl-1-hydroxybutyl-ThPP + Enzyme N6-(lipoyl)lysine <=> [Dihydrolipoyllysine-residue (2-methylpropanoyl)transferase] S-(2-methylbutanoyl)dihydrolipoyllysine + Thiamin diphosphate (R07604, EC 1.2.4.4). Catalysed by 2-oxoisovalerate dehydrogenase E1 component subunit alpha: PP2015_1733; 2-oxoisovalerate dehydrogenase E1 component subunit beta: PP2015_1732.
- [Dihydrolipoyllysine-residue succinyltransferase] S-glutaryldihydrolipoyllysine => Enzyme N6-(dihydrolipoyl)lysine + Glutaryl-CoA. Glutaryl-CoA + Enzyme N6-(dihydrolipoyl)lysine <=> CoA + [Dihydrolipoyllysine-residue succinyltransferase] S-glutaryldihydrolipoyllysine (R02571, EC 2.3.1.61). Catalysed by 2-oxoglutarate dehydrogenase E2 component (dihydrolipoamide succinyltransferase): PP2015_1757.
- [Dihydrolipoyllysine-residue succinyltransferase] S-succinyldihydrolipoyllysine => Succinyl-CoA + Enzyme N6-(dihydrolipoyl)lysine. Succinyl-CoA + Enzyme N6-(dihydrolipoyl)lysine <=> CoA + [Dihydrolipoyllysine-residue succinyltransferase] S-succinyldihydrolipoyllysine (R02570, EC 2.3.1.61). Catalysed by 2-oxoglutarate dehydrogenase E2 component (dihydrolipoamide succinyltransferase): PP2015_1757.

[Modules complete in this genome]
- Glycine cleavage system (M00621)
- Pyruvate oxidation, pyruvate => acetyl-CoA (M00307)
- Lipoic acid biosynthesis, plants and bacteria, octanoyl-ACP => dihydrolipoyl-E2/H (M00881)
